Tetrahydrofolate interconversion in Corynebacterium camporealensis

Class: One-carbon metabolism. Proteins placed by automatic annotation (unreviewed entries).

Member: glycine hydroxymethyltransferase (EC 2.1.2.1). Genes: glyA (UL81_04295, A0A0F6QVG4)
  (6R)-5,10-methylene-5,6,7,8-tetrahydrofolate + glycine + H2O = (6S)-5,6,7,8-tetrahydrofolate + L-serine [RHEA:15481]
Member: methylenetetrahydrofolate reductase (NADH) (EC 1.5.1.54); methylenetetrahydrofolate reductase [NAD(P)H] (EC 1.5.1.20). Genes: UL81_00150 (A0A0F6TA78)
  (6S)-5-methyl-5,6,7,8-tetrahydrofolate + NAD(+) = (6R)-5,10-methylene-5,6,7,8-tetrahydrofolate + NADH + H(+) [RHEA:19821]
Member: formate--tetrahydrofolate ligase (EC 6.3.4.3). Genes: fhs (UL81_06025, A0A0F6TAM8)
  (6S)-5,6,7,8-tetrahydrofolate + formate + ATP = (6R)-10-formyltetrahydrofolate + ADP + phosphate [RHEA:20221]
Member: methenyltetrahydrofolate cyclohydrolase (EC 3.5.4.9); methylenetetrahydrofolate dehydrogenase (NADP(+)) (EC 1.5.1.5). Genes: folD (UL81_02265, A0A0F6TAA8)
  (6R)-5,10-methenyltetrahydrofolate + H2O = (6R)-10-formyltetrahydrofolate + H(+) [RHEA:23700]
  (6R)-5,10-methylene-5,6,7,8-tetrahydrofolate + NADP(+) = (6R)-5,10-methenyltetrahydrofolate + NADPH [RHEA:22812]
